IMP biosynthesis via salvage pathway in Gordonia sihwensis NBRC 108236

Class: Purine metabolism. Proteins placed by automatic annotation (unreviewed entries).

Sub-pathway: IMP from hypoxanthine
Step 1 of 1: hypoxanthine phosphoribosyltransferase (EC 2.4.2.8). Genes: hpt (GSI01S_12_00080, L7LIQ7)
  IMP + diphosphate = hypoxanthine + 5-phospho-alpha-D-ribose 1-diphosphate [RHEA:17973]
  GMP + diphosphate = guanine + 5-phospho-alpha-D-ribose 1-diphosphate [RHEA:25424]
